Butanoate metabolism in Erwinia gerundensis
Subsystem of EMBL GEMs Erwinia gerundensis, a genome-scale metabolic model of Erwinia gerundensis. It holds 3 reactions and 4 genes.
The model file names no subsystems; reactions are grouped by the subsystem or pathway that their identifiers have in BiGG, VMH, KEGG or MetaCyc, so a group may be only a fragment of its pathway.

1. Acetoin dehydrogenase, EC 1.1.1.303
   NAD+ + R Acetoin -> H+ + NADH + Diacetyl  (cytosol)
   Genes: J9874_RS17545 [WP_067435817_1]

2. Acetoin dehydrogenase
   NADP+ + R Acetoin -> H+ + NADPH + Diacetyl  (cytosol)
   Genes: J9874_RS17545 [WP_067435817_1]

3. HCO3 equilibration reaction, EC 4.2.1.1
   CO2 + H2O <-> H+ + Bicarbonate  (cytosol)
   Genes: J9874_RS14550 [WP_067427583_1] or WP_067427585.1 or can [WP_067428040_1] (can also be spontaneous)

Genes: J9874_RS17545, J9874_RS14550, WP_067427585.1, can